MapMan bin: Coenzyme metabolism > thiamine pyrophosphate biosynthesis > hydroxymethylpyrimidine diphosphate biosynthesis > hydroxymethylpyrimidine phosphate synthase (ThiC)
Species: Oropetium thomaeum
Database: MapMan bin assignment (PLAZA 5.0)
Identifier: 7.2.1.1
Parent bin: Coenzyme metabolism > thiamine pyrophosphate biosynthesis > hydroxymethylpyrimidine diphosphate biosynthesis

Genes assigned to this bin (1):
- Ot_Chr4_g08202
